2780086.3 (emmamglass/ProbioticsAndWomensHealth): Pantothenate and CoA biosynthesis
Organism: Sandaracinobacteroides hominis
14 reactions and 16 genes.
The model file names no subsystems; reactions are grouped by the subsystem or pathway that their identifiers have in BiGG, VMH, KEGG or MetaCyc, so a group may be only a fragment of its pathway.
Identifiers like sand:H3309_00335 are KEGG genes, often of other species, which seem to stand in for this genome's matching genes.

1. Acetolactate Synthase, EC 2.2.1.6
   2 Pyruvate + H+ → ALCTT + CO2  (cytosol)
   Genes: sand:H3309_00335 or sand:H3309_00070 or sand:H3309_00080

2. 2,3-Dihydroxy-3-Methylbutanoate:Nadp+ Oxidoreductase (Isomerizing), EC 1.1.1.86
   NADPH + H+ + ALCTT ⇌ NADP + 2,3-Dihydroxy-isovalerate  (cytosol)
   Genes: nog:GKE62_01185

3. 2,3-Dihydroxy-3-methylbutanoate hydro-lyase, EC 4.2.1.9
   2,3-Dihydroxy-isovalerate → H2O + 3-Methyl-2-oxobutanoate  (cytosol)
   Genes: otr:OTERR_29330 or sand:H3309_03245

4. 3-CH3-2-OXOBUTANOATE-OH-CH3-XFER-RXN, EC 2.1.2.11
   H2O + 3-Methyl-2-oxobutanoate + 5-10-Methylenetetrahydrofolate ⇌ 2-Dehydropantoate + Tetrahydrofolate  (cytosol)
   Genes: sand:H3309_05560

5. (R)-Pantoate:NADP+ 2-oxidoreductase, EC 1.1.1.169
   Pantoate + NADP ⇌ NADPH + H+ + 2-Dehydropantoate  (cytosol)
   Genes: sand:H3309_07410

6. ATP:pantothenate 4'-phosphotransferase, EC 2.7.1.33, 2.7.1.34
   Pantetheine + ATP ⇌ Phosphopantetheine + ADP + H+  (cytosol)
   Genes: sand:H3309_10565 or phb:HYN04_01665

7. Dephospho-CoA nucleotidohydrolase, EC 3.6.1.9
   H2O + Dephospho-CoA ⇌ AMP + 2 H+ + Phosphopantetheine  (cytosol)
   Genes: sand:H3309_07540

8. Pantetheine-Phosphate Adenylyltransferase, EC 2.7.7.3
   ATP + Phosphopantetheine → PPi + Dephospho-CoA  (cytosol)
   Genes: sand:H3309_06465

9. Dephospho-Coa Kinase, EC 2.7.1.24
   Dephospho-CoA + ATP → ADP + CoA + H+  (cytosol)
   Genes: sand:H3309_15770

10. ATP:pantothenate 4'-phosphotransferase, EC 2.7.1.33
   PAN + ATP ⇌ 4-phosphopantothenate + ADP + H+  (cytosol)
   Genes: sand:H3309_10565 or phb:HYN04_01665

11. (R)-4'-Phosphopantothenate:L-Cysteine Ligase, EC 6.3.2.5
   4-phosphopantothenate + CTP + L-Cysteine → PPi + CMP + 2 H+ + (R)-4'-Phosphopantothenoyl-L-cysteine  (cytosol)
   Genes: nor:FA702_09345

12. ATP:pantothenate 4'-phosphotransferase, EC 2.7.1.33
   N-Pantothenoylcysteine + ATP ⇌ (R)-4'-Phosphopantothenoyl-L-cysteine + ADP + H+  (cytosol)
   Genes: sand:H3309_10565 or phb:HYN04_01665

13. N-[(R)-4'-Phosphopantothenoyl]-L-cysteine carboxy-lyase, EC 4.1.1.36
   (R)-4'-Phosphopantothenoyl-L-cysteine + H+ → CO2 + Phosphopantetheine  (cytosol)
   Genes: nor:FA702_09345

14. CoA:apo-[acyl-carrier-protein] pantetheinephosphotransferase, EC 2.7.8.-, 2.7.8.7
   apo-ACP + CoA ⇌ Adenosine 3-5-bisphosphate + ACP  (cytosol)
   Genes: sand:H3309_09835 or nci:NCTC10296_00707

Genes: otr:OTERR_29330, sand:H3309_03245, sand:H3309_00335, sand:H3309_00070, sand:H3309_00080, sand:H3309_10565, phb:HYN04_01665, nor:FA702_09345, sand:H3309_15770, sand:H3309_07540, sand:H3309_09835, nci:NCTC10296_00707, sand:H3309_05560, sand:H3309_07410, nog:GKE62_01185, sand:H3309_06465